Organism: Phyllostachys edulis
Source: MapMan bin assignment (PLAZA 5.0)

Genes assigned to this bin (335):
PH02Gene12690, PH02Gene21211, PH02Gene14501, PH02Gene22432, PH02Gene07507, PH02Gene38039, PH02Gene48219, PH02Gene35213, PH02Gene02468, PH02Gene30779, PH02Gene09467, PH02Gene23954, PH02Gene31504, PH02Gene09593, PH02Gene15738, PH02Gene03819, PH02Gene08218, PH02Gene19917, PH02Gene21144, PH02Gene16166, PH02Gene18340, PH02Gene02777, PH02Gene24674, PH02Gene20005, PH02Gene01294,
PH02Gene30062, PH02Gene19876, PH02Gene18761, PH02Gene01251, PH02Gene07417, PH02Gene18879, PH02Gene24225, PH02Gene27747, PH02Gene26739, PH02Gene08696, PH02Gene16777, PH02Gene26138, PH02Gene02465, PH02Gene00664, PH02Gene07770, PH02Gene23981, PH02Gene28685, PH02Gene12145, PH02Gene21647, PH02Gene27932, PH02Gene29179, PH02Gene06269, PH02Gene19651, PH02Gene06123, PH02Gene23000,
PH02Gene23710, PH02Gene45606, PH02Gene46746, PH02Gene36263, PH02Gene18574, PH02Gene12875, PH02Gene39425, PH02Gene37241, PH02Gene43330, PH02Gene06344, PH02Gene04604, PH02Gene01802, PH02Gene15974, PH02Gene44329, PH02Gene19156, PH02Gene34631, PH02Gene11348, PH02Gene43331, PH02Gene33394, PH02Gene01255, PH02Gene37952, PH02Gene06323, PH02Gene18434, PH02Gene19669, PH02Gene08673,
PH02Gene10205, PH02Gene47032, PH02Gene21835, PH02Gene23936, PH02Gene14036, PH02Gene43821, PH02Gene06511, PH02Gene21058, PH02Gene13165, PH02Gene17666, PH02Gene34071, PH02Gene36578, PH02Gene42753, PH02Gene05457, PH02Gene51186, PH02Gene39588, PH02Gene37040, PH02Gene22814, PH02Gene50041, PH02Gene51458, PH02Gene23610, PH02Gene27295, PH02Gene05727, PH02Gene42446, PH02Gene12146,
PH02Gene14551, PH02Gene38357, PH02Gene16672, PH02Gene45657, PH02Gene15016, PH02Gene07137, PH02Gene41032, PH02Gene07652, PH02Gene05925, PH02Gene35042, PH02Gene26623, PH02Gene31132, PH02Gene27875, PH02Gene11502, PH02Gene10847, PH02Gene41723, PH02Gene49091, PH02Gene25034, PH02Gene08663, PH02Gene25375, PH02Gene25847, PH02Gene11847, PH02Gene09613, PH02Gene06521, PH02Gene48233,
PH02Gene44973, PH02Gene28096, PH02Gene28505, PH02Gene11897, PH02Gene23154, PH02Gene27873, PH02Gene46042, PH02Gene23885, PH02Gene12659, PH02Gene02998, PH02Gene15769, PH02Gene39402, PH02Gene08142, PH02Gene13277, PH02Gene30019, PH02Gene27580, PH02Gene36837, PH02Gene19634, PH02Gene23095, PH02Gene30744, PH02Gene01188, PH02Gene24494, PH02Gene22167, PH02Gene21126, PH02Gene21534,
PH02Gene16171, PH02Gene14024, PH02Gene46713, PH02Gene14795, PH02Gene03201, PH02Gene19685, PH02Gene11694, PH02Gene17142, PH02Gene00843, PH02Gene36869, PH02Gene33989, PH02Gene21080, PH02Gene06790, PH02Gene25730, PH02Gene29466, PH02Gene07105, PH02Gene35815, PH02Gene10750, PH02Gene16164, PH02Gene40037, PH02Gene36906, PH02Gene08513, PH02Gene04678, PH02Gene38490, PH02Gene10215,
PH02Gene29836, PH02Gene02267, PH02Gene19851, PH02Gene33961, PH02Gene25664, PH02Gene33993, PH02Gene15574, PH02Gene33251, PH02Gene05955, PH02Gene23850, PH02Gene13401, PH02Gene31438, PH02Gene16207, PH02Gene27646, PH02Gene11069, PH02Gene21542, PH02Gene16165, PH02Gene10010, PH02Gene31267, PH02Gene04922, PH02Gene40932, PH02Gene39600, PH02Gene28274, PH02Gene07769, PH02Gene39053,
PH02Gene33078, PH02Gene31426, PH02Gene37496, PH02Gene15858, PH02Gene04824, PH02Gene04563, PH02Gene18022, PH02Gene46914, PH02Gene21913, PH02Gene24307, PH02Gene22948, PH02Gene19328, PH02Gene24980, PH02Gene15374, PH02Gene26398, PH02Gene00899, PH02Gene15444, PH02Gene36573, PH02Gene28311, PH02Gene07293, PH02Gene16450, PH02Gene49907, PH02Gene08257, PH02Gene10314, PH02Gene49870,
PH02Gene42843, PH02Gene44452, PH02Gene13835, PH02Gene01520, PH02Gene51249, PH02Gene13166, PH02Gene22000, PH02Gene26129, PH02Gene33077, PH02Gene46517, PH02Gene33069, PH02Gene43332, PH02Gene04304, PH02Gene05952, PH02Gene14919, PH02Gene45718, PH02Gene35044, PH02Gene46496, PH02Gene17238, PH02Gene09387, PH02Gene01273, PH02Gene02295, PH02Gene12445, PH02Gene15835, PH02Gene30239,
PH02Gene48732, PH02Gene23403, PH02Gene11659, PH02Gene22034, PH02Gene15304, PH02Gene28323, PH02Gene00810, PH02Gene01651, PH02Gene21949, PH02Gene12072, PH02Gene21233, PH02Gene27033, PH02Gene50976, PH02Gene23890, PH02Gene02933, PH02Gene34551, PH02Gene13739, PH02Gene30968, PH02Gene14292, PH02Gene00148, PH02Gene34980, PH02Gene20519, PH02Gene29690, PH02Gene23611, PH02Gene13062,
PH02Gene06755, PH02Gene20800, PH02Gene20306, PH02Gene47023, PH02Gene07629, PH02Gene11379, PH02Gene27544, PH02Gene37295, PH02Gene08560, PH02Gene30671, PH02Gene30384, PH02Gene15410, PH02Gene06740, PH02Gene00548, PH02Gene24047, PH02Gene18860, PH02Gene26156, PH02Gene23845, PH02Gene41484, PH02Gene36194, PH02Gene03070, PH02Gene05834, PH02Gene39864, PH02Gene48733, PH02Gene38717,
PH02Gene23919, PH02Gene33737, PH02Gene11136, PH02Gene42179, PH02Gene33649, PH02Gene02660, PH02Gene13850, PH02Gene45128, PH02Gene29597, PH02Gene41777, PH02Gene41937, PH02Gene39969, PH02Gene27301, PH02Gene27370, PH02Gene12148, PH02Gene08772, PH02Gene29306, PH02Gene08636, PH02Gene02608, PH02Gene06900, PH02Gene04905, PH02Gene51331, PH02Gene23616, PH02Gene19251, PH02Gene24124,
PH02Gene45961, PH02Gene15280, PH02Gene01034, PH02Gene35069, PH02Gene22061, PH02Gene45875, PH02Gene05651, PH02Gene48458, PH02Gene16984, PH02Gene24376

MapMan bin: RNA biosynthesis > transcriptional regulation > transcription factor (bHLH)
Identifier: 15.5.30
Parent bin: RNA biosynthesis > transcriptional regulation
